Organism: Pseudomonas laurylsulfatiphila. Proteins placed by automatic annotation (unreviewed entries).

Sub-pathway: 1-deoxy-D-xylulose 5-phosphate from D-glyceraldehyde 3-phosphate and pyruvate
Step 1 of 1: 1-deoxy-D-xylulose-5-phosphate synthase (EC 2.2.1.7). Genes: dxs (CD175_27895, A0A2S6FDF1)
  D-glyceraldehyde 3-phosphate + pyruvate + H(+) = 1-deoxy-D-xylulose 5-phosphate + CO2 [RHEA:12605]

Pathway: 1-deoxy-D-xylulose 5-phosphate biosynthesis (metabolic intermediate biosynthesis) in Pseudomonas laurylsulfatiphila.
